Proline degradation in Allomuricauda ruestringensis DSM 13258

Genome GCF_000224085.1 (Bacteroidota); 2 of 2 orthologous groups present.

- AdhE, Succinate-semialdehyde dehydrogenase (COG1012; EC 1.2.1.16): MURRU_RS03010 (WP_014031943.1, 507 aa), MURRU_RS05745 (WP_014032493.1, 517 aa), MURRU_RS10135 (WP_014033373.1, 542 aa), MURRU_RS13550 (WP_014034043.1, 542 aa), MURRU_RS15780 (WP_014034485.1, 456 aa), MURRU_RS16065 (WP_014034544.1, 530 aa)
  (1) succinate semialdehyde + NADP(+) + H2O = succinate + NADPH + 2 H(+). (2) succinate semialdehyde + NAD(+) + H2O = succinate + NADH + 2 H(+)
- PutA, Proline dehydrogenase (COG0506; EC 1.5.5.2): MURRU_RS13545 (WP_014034042.1, 397 aa), MURRU_RS15310 (WP_014034384.1, 390 aa)
  L-proline + a quinone = (S)-1-pyrroline-5-carboxylate + a quinol + H(+)
